MapMan bin: Carbohydrate metabolism > sucrose metabolism > degradation > sucrose synthase
Species: Selaginella moellendorffii
Database: MapMan bin assignment (PLAZA 5.0)
Identifier: 3.1.4.2
Parent bin: Carbohydrate metabolism > sucrose metabolism > degradation

Genes assigned to this bin (1):
- SMO203G0230
